Cytoskeleton organisation > microfilament network > myosin microfilament-based motor protein activities
Brassica oleracea, MapMan bin assignment (PLAZA 5.0)

Identifier: 20.2.4
Parent bin: Cytoskeleton organisation > microfilament network
Child terms with annotated genes: Cytoskeleton organisation > microfilament network > myosin microfilament-based motor protein activities > class XI myosin (20); Cytoskeleton organisation > microfilament network > myosin microfilament-based motor protein activities > class VIII myosin (6); Cytoskeleton organisation > microfilament network > myosin microfilament-based motor protein activities > myosin receptor (MyoB) (10); Cytoskeleton organisation > microfilament network > myosin microfilament-based motor protein activities > myosin adaptor protein (MadA) (7); Cytoskeleton organisation > microfilament network > myosin microfilament-based motor protein activities > myosin adaptor protein (MadB) (6)

Cytoskeleton organisation > microfilament network > myosin microfilament-based motor protein activities > class XI myosin (20):
BolC8t46921H, BolC9t55370H, BolC5t29440H, BolC1t01042H, BolC6t37681H, BolC3t13634H, BolC3t14562H, BolC2t07043H, BolC4t24982H, BolC4t23154H, BolC9t54421H, BolC7t40523H, BolC9t55511H, BolC1t00523H, BolC7t43176H, BolC3t14482H, BolC7t46399H, BolC8t48851H, BolC8t51928H, BolC8t52772H

Cytoskeleton organisation > microfilament network > myosin microfilament-based motor protein activities > class VIII myosin (6):
BolC2t07820H, BolC3t17366H, BolC5t32133H, BolC5t33195H, BolC6t35648H, BolC9t57332H

Cytoskeleton organisation > microfilament network > myosin microfilament-based motor protein activities > myosin receptor (MyoB) (10):
BolC6t39920H, BolC8t48870H, BolC5t29446H, BolC4t23520H, BolC8t51841H, BolC6t39541H, BolC9t58868H, BolC6t38425H, BolC4t27477H, BolC5t30439H

Cytoskeleton organisation > microfilament network > myosin microfilament-based motor protein activities > myosin adaptor protein (MadA) (7):
BolC4t27448H, BolC3t16045H, BolC2t10016H, BolC5t31603H, BolC3t19891H, BolC3t14394H, BolC7t42038H

Cytoskeleton organisation > microfilament network > myosin microfilament-based motor protein activities > myosin adaptor protein (MadB) (6):
- BolC1t00683H
- BolC3t13630H
- BolC3t15583H
- BolC5t29873H
- BolC7t46356H
- BolC8t51442H
